Purine nucleoside salvage in Cyclonatronum proteinivorum

Class: Purine metabolism. Proteins placed by automatic annotation (unreviewed entries).

Other members. Genes: CYPRO_0329 (A0A345UGL5), CYPRO_0872 (A0A345UI47)
